Pathway: Ribosome - Pseudomonas salmasensis
KEGG pathway psam03010
Organism: Pseudomonas salmasensis (Prokaryotes > Bacteria > other Gammaproteobacteria > Pseudomonas)
Derived from the reference map by orthology, which does not show that the pathway is active here.
Only part of this genome's gene assignments is listed here.
Class: Genetic Information Processing > Translation

Genes
  rplA (HU731_012785): large subunit ribosomal protein L1 [K02863]
  rplJ (HU731_012780): large subunit ribosomal protein L10 [K02864]
  rplK (HU731_012790): large subunit ribosomal protein L11 [K02867]
  rplM (HU731_020315): large subunit ribosomal protein L13 [K02871]
  rplN (HU731_012685): large subunit ribosomal protein L14 [K02874]
  rplO (HU731_012640): large subunit ribosomal protein L15 [K02876]
  rplP (HU731_012700): large subunit ribosomal protein L16 [K02878]
  rplQ (HU731_012605): large subunit ribosomal protein L17 [K02879]
  rplR (HU731_012655): large subunit ribosomal protein L18 [K02881]
  rplS (HU731_010280): large subunit ribosomal protein L19 [K02884]
  rplB (HU731_012720): large subunit ribosomal protein L2 [K02886]
  rplT (HU731_005760): large subunit ribosomal protein L20 [K02887]
  rplU (HU731_011040): large subunit ribosomal protein L21 [K02888]
  rplV (HU731_012710): large subunit ribosomal protein L22 [K02890]
  rplW (HU731_012725): large subunit ribosomal protein L23 [K02892]
  rplX (HU731_012680): large subunit ribosomal protein L24 [K02895]
  HU731_019705: 50S ribosomal protein L25/general stress protein Ctc [K02897]
  rpmA (HU731_011035): large subunit ribosomal protein L27 [K02899]
  rpmB (HU731_015190): large subunit ribosomal protein L28 [K02902]
  rpmC (HU731_012695): large subunit ribosomal protein L29 [K02904]
  rplC (HU731_012735): large subunit ribosomal protein L3 [K02906]
  rpmD (HU731_012645): large subunit ribosomal protein L30 [K02907]
  HU731_021600: type B 50S ribosomal protein L31 [K02909]
  rpmF (HU731_008650): large subunit ribosomal protein L32 [K02911]
  rpmG (HU731_015185): large subunit ribosomal protein L33 [K02913]
  rpmH (HU731_016080): large subunit ribosomal protein L34 [K02914]
  rpmI (HU731_005765): large subunit ribosomal protein L35 [K02916]
  rpmJ (HU731_012630): large subunit ribosomal protein L36 [K02919]
  rplD (HU731_012730): large subunit ribosomal protein L4 [K02926]
  rplE (HU731_012675): large subunit ribosomal protein L5 [K02931]
  rplF (HU731_012660): large subunit ribosomal protein L6 [K02933]
  rplL (HU731_012775): large subunit ribosomal protein L7/L12 [K02935]
  rplI (HU731_018695): large subunit ribosomal protein L9 [K02939]
  rpsA (HU731_024200): small subunit ribosomal protein S1 [K02945]
  rpsJ (HU731_012740): small subunit ribosomal protein S10 [K02946]
  rpsK (HU731_012620): small subunit ribosomal protein S11 [K02948]
  rpsL (HU731_012760): small subunit ribosomal protein S12 [K02950]
  rpsM (HU731_012625): small subunit ribosomal protein S13 [K02952]
  rpsN (HU731_012670): small subunit ribosomal protein S14 [K02954]
  rpsO (HU731_011430): small subunit ribosomal protein S15 [K02956]
  rpsP (HU731_010295): small subunit ribosomal protein S16 [K02959]
  rpsQ (HU731_012690): small subunit ribosomal protein S17 [K02961]
  rpsR (HU731_018685): small subunit ribosomal protein S18 [K02963]
  rpsS (HU731_012715): small subunit ribosomal protein S19 [K02965]
  rpsB (HU731_022320): small subunit ribosomal protein S2 [K02967]
  rpsT (HU731_019880): small subunit ribosomal protein S20 [K02968]
  rpsU (HU731_013070): small subunit ribosomal protein S21 [K02970]
  rpsC (HU731_012705): small subunit ribosomal protein S3 [K02982]
  rpsD (HU731_012615): small subunit ribosomal protein S4 [K02986]
  rpsE (HU731_012650): small subunit ribosomal protein S5 [K02988]
  rpsF (HU731_018680): small subunit ribosomal protein S6 [K02990]
  rpsG (HU731_012755): small subunit ribosomal protein S7 [K02992]
  rpsH (HU731_012665): small subunit ribosomal protein S8 [K02994]
  rpsI (HU731_020320): small subunit ribosomal protein S9 [K02996]
